DUMP biosynthesis in Methylotuvimicrobium alcaliphilum 20Z

Class: Pyrimidine metabolism. Proteins placed by automatic annotation (unreviewed entries).

Sub-pathway: dUMP from dCTP (dUTP route)
Step 1 of 2: dCTP deaminase (EC 3.5.4.13). Genes: dcd (MEALZ_3762, G4SYA9)
  dCTP + H2O + H(+) = dUTP + NH4(+) [RHEA:22680]
Step 2 of 2: dUTP diphosphatase (EC 3.6.1.23). Genes: dut (MEALZ_0131, G4SUK6)
  dUTP + H2O = dUMP + diphosphate + H(+) [RHEA:10248]
